Pathway: Terpenoid backbone biosynthesis - Aliisedimentitalea scapharcae
KEGG pathway asca00900
Organism: Aliisedimentitalea scapharcae (Prokaryotes > Bacteria > Alphaproteobacteria > Aliisedimentitalea)
Derived from the reference map by orthology, which does not show that the pathway is active here.
Class: Metabolism > Metabolism of terpenoids and polyketides

Terpenoids, also known as isoprenoids, are a large class of natural products consisting of isoprene (C5) units. There are two biosynthetic pathways, the mevalonate pathway and the non-mevalonate pathway or the MEP/DOXP pathway, for the terpenoid building blocks: isopentenyl diphosphate (IPP) and dimethylallyl diphosphate (DMAPP). The action of prenyltransferases then generates higher-order building blocks: geranyl diphosphate (GPP), farsenyl diphosphate (FPP), and geranylgeranyl diphosphate (GGPP), which are the precursors of monoterpenoids (C10), sesquiterpenoids (C15), and diterpenoids (C20), respectively. Condensation of these building blocks gives rise to the precursors of sterols (C30) and carotenoids (C40). The MEP/DOXP pathway is absent in higher animals and fungi, but in green plants the MEP/DOXP and mevalonate pathways co-exist in separate cellular compartments. The MEP/DOXP pathway, operating in the plastids, is responsible for the formation of essential oil monoterpenes and linalyl acetate, some sesquiterpenes, diterpenes, and carotenoids and phytol. The mevalonate pathway, operating in the cytosol, gives rise to triterpenes, sterols, and most sesquiterpenes.

C5 isoprenoid biosynthesis, non-mevalonate pathway (module M00096, complete in this genome)
(1) D-Glyceraldehyde 3-phosphate + Pyruvate <=> 1-Deoxy-D-xylulose 5-phosphate. Pyruvate + D-Glyceraldehyde 3-phosphate <=> 1-Deoxy-D-xylulose 5-phosphate + CO2 (R05636, EC 2.2.1.7). Catalysed by 1-deoxy-D-xylulose-5-phosphate synthase: dxs (QEZ52_01905).
(2) 1-Deoxy-D-xylulose 5-phosphate => 2-C-Methyl-D-erythritol 4-phosphate. 2-C-Methyl-D-erythritol 4-phosphate + NADP+ <=> 1-Deoxy-D-xylulose 5-phosphate + NADPH + H+ (R05688, EC 1.1.1.267). Catalysed by 1-deoxy-D-xylulose-5-phosphate reductoisomerase: dxr (QEZ52_11310).
(3) 2-C-Methyl-D-erythritol 4-phosphate => 4-(Cytidine 5'-diphospho)-2-C-methyl-D-erythritol. 2-C-Methyl-D-erythritol 4-phosphate + CTP <=> 4-(Cytidine 5'-diphospho)-2-C-methyl-D-erythritol + Diphosphate (R05633, EC 2.7.7.60). Catalysed by 2-C-methyl-D-erythritol 4-phosphate cytidylyltransferase / 2-C-methyl-D-erythritol 2,4-cyclodiphosphate synthase: QEZ52_12485.
(4) 4-(Cytidine 5'-diphospho)-2-C-methyl-D-erythritol => 2-Phospho-4-(cytidine 5'-diphospho)-2-C-methyl-D-erythritol. 4-(Cytidine 5'-diphospho)-2-C-methyl-D-erythritol + ATP <=> 2-Phospho-4-(cytidine 5'-diphospho)-2-C-methyl-D-erythritol + ADP (R05634, EC 2.7.1.148). Catalysed by 4-diphosphocytidyl-2-C-methyl-D-erythritol kinase: QEZ52_05060.
(5) 2-Phospho-4-(cytidine 5'-diphospho)-2-C-methyl-D-erythritol => 2-C-Methyl-D-erythritol 2,4-cyclodiphosphate. 2-Phospho-4-(cytidine 5'-diphospho)-2-C-methyl-D-erythritol <=> 2-C-Methyl-D-erythritol 2,4-cyclodiphosphate + CMP (R05637, EC 4.6.1.12). Catalysed by 2-C-methyl-D-erythritol 4-phosphate cytidylyltransferase / 2-C-methyl-D-erythritol 2,4-cyclodiphosphate synthase: QEZ52_12485.
(6) 2-C-Methyl-D-erythritol 2,4-cyclodiphosphate => 1-Hydroxy-2-methyl-2-butenyl 4-diphosphate. 2-C-Methyl-D-erythritol 2,4-cyclodiphosphate + 2 Reduced ferredoxin <=> 1-Hydroxy-2-methyl-2-butenyl 4-diphosphate + H2O + 2 Oxidized ferredoxin (R08689, EC 1.17.7.1). Catalysed by (E)-4-hydroxy-3-methylbut-2-enyl-diphosphate synthase: ispG (QEZ52_13840). Alternatively: 1-Hydroxy-2-methyl-2-butenyl 4-diphosphate + H2O + Oxidized flavodoxin <=> 2-C-Methyl-D-erythritol 2,4-cyclodiphosphate + Reduced flavodoxin (R10859, EC 1.17.7.3). Catalysed by (E)-4-hydroxy-3-methylbut-2-enyl-diphosphate synthase: ispG.
(7) 1-Hydroxy-2-methyl-2-butenyl 4-diphosphate => Isopentenyl diphosphate. 1-Hydroxy-2-methyl-2-butenyl 4-diphosphate + 2 Reduced ferredoxin + 2 H+ <=> Isopentenyl diphosphate + 2 Oxidized ferredoxin + H2O (R05884, EC 1.17.7.4). Catalysed by 4-hydroxy-3-methylbut-2-en-1-yl diphosphate reductase: ispH (QEZ52_03375).
(8) Isopentenyl diphosphate <=> Dimethylallyl diphosphate (R01123, EC 5.3.3.2). Catalysed by isopentenyl-diphosphate Delta-isomerase: idi (QEZ52_19615).

C10-C20 isoprenoid biosynthesis, bacteria (module M00364, complete in this genome)
(1) Dimethylallyl diphosphate + Isopentenyl diphosphate => Geranyl diphosphate. Dimethylallyl diphosphate + Isopentenyl diphosphate <=> Diphosphate + Geranyl diphosphate (R01658, EC 2.5.1.1). Catalysed by farnesyl diphosphate synthase: QEZ52_01910.
(2) Geranyl diphosphate + Isopentenyl diphosphate => trans,trans-Farnesyl diphosphate. Geranyl diphosphate + Isopentenyl diphosphate <=> Diphosphate + trans,trans-Farnesyl diphosphate (R02003, EC 2.5.1.10). Catalysed by farnesyl diphosphate synthase: QEZ52_01910.
(3) trans,trans-Farnesyl diphosphate + Isopentenyl diphosphate => Geranylgeranyl diphosphate. Reaction R02061. No gene is listed for this step.

Further reactions
Acetyl-CoA <=> Acetoacetyl-CoA. 2 Acetyl-CoA <=> CoA + Acetoacetyl-CoA (R00238, EC 2.3.1.16, 2.3.1.9). Catalysed by acetyl-CoA C-acetyltransferase: QEZ52_05095, QEZ52_15430, QEZ52_19820, QEZ52_20605, QEZ52_21680; acetyl-CoA acyltransferase: QEZ52_02565.
trans-Anhydromevalonate 5-phosphate => Isopentenyl phosphate. trans-Anhydromevalonate 5-phosphate <=> Isopentenyl phosphate + CO2 (R12895, EC 4.1.1.126). Catalysed by flavin prenyltransferase: QEZ52_04010.
1-Hydroxy-2-methyl-2-butenyl 4-diphosphate => Dimethylallyl diphosphate. Dimethylallyl diphosphate + 2 Oxidized ferredoxin + H2O <=> 1-Hydroxy-2-methyl-2-butenyl 4-diphosphate + 2 Reduced ferredoxin + 2 H+ (R08210, EC 1.17.7.4). Catalysed by 4-hydroxy-3-methylbut-2-en-1-yl diphosphate reductase: ispH.
trans,trans-Farnesyl diphosphate => di-trans,poly-cis-Undecaprenyl diphosphate. trans,trans-Farnesyl diphosphate + 8 Isopentenyl diphosphate <=> di-trans,poly-cis-Undecaprenyl diphosphate + 8 Diphosphate (R06447, EC 2.5.1.31). Catalysed by undecaprenyl diphosphate synthase: QEZ52_11300.
trans,trans-Farnesyl diphosphate => all-trans-Octaprenyl diphosphate. trans,trans-Farnesyl diphosphate + 5 Isopentenyl diphosphate <=> all-trans-Octaprenyl diphosphate + 5 Diphosphate (R09248, EC 2.5.1.90). Catalysed by octaprenyl-diphosphate synthase: QEZ52_05065.

Modules complete in this genome
C10-C20 isoprenoid biosynthesis, bacteria (M00364)
C5 isoprenoid biosynthesis, non-mevalonate pathway (M00096)
